Organism: Sus scrofa
Source: Rat Genome Database Pathway Ontology annotations
Evidence codes: ISO sequence orthology

Genes annotated directly: ISO from SMPDB (20):
ALDH4A1, ARG1, ASL, ASS1, CKB, CPS1, DAO, EPRS1, GAMT, GATM, GLUD1, GOT1, NOS1, OAT, OTC, P4HA3, PRODH, PYCR2, RARS2, SLC25A15

Pathway: guanidinoacetate methyltransferase deficiency pathway
An autosomal recessive condition resulting from alterations in creatine metabolism due to mutations in the GAMT gene.
Identifier: PW:0002215
Parent terms: is a movement disorder pathway
